Photosynthesis > photophosphorylation > photosystem I > assembly and maintenance > assembly factor (PYG7)
Oropetium thomaeum, MapMan bin assignment (PLAZA 5.0)

Identifier: 1.1.4.3.5
Parent bin: Photosynthesis > photophosphorylation > photosystem I > assembly and maintenance

Genes assigned to this bin (1):
- Ot_Chr1_g04648
